Pathway: Monobactam biosynthesis - Elaeis guineensis (African oil palm)
KEGG pathway egu00261
Organism: Elaeis guineensis (African oil palm) (Eukaryotes > Plants > Monocots > Palm family)
Derived from the reference map by orthology, which does not show that the pathway is active here.
Class: Metabolism > Biosynthesis of other secondary metabolites

Reactions
- L-Aspartate => 4-Phospho-L-aspartate. ATP + L-Aspartate <=> ADP + 4-Phospho-L-aspartate (R00480, EC 2.7.2.4). Catalysed by aspartate kinase: 105049020, 105049729, 140851143; bifunctional aspartokinase / homoserine dehydrogenase 1: 105039512.
- Sulfate => Adenylyl sulfate. ATP + Sulfate <=> Diphosphate + Adenylyl sulfate (R00529, EC 2.7.7.4). Catalysed by 3'-phosphoadenosine 5'-phosphosulfate synthase: 105042220, 105044163, 105053406.
- Pyruvate + L-Aspartate 4-semialdehyde => (2S,4S)-4-Hydroxy-2,3,4,5-tetrahydrodipicolinate. L-Aspartate 4-semialdehyde + Pyruvate <=> (2S,4S)-4-Hydroxy-2,3,4,5-tetrahydrodipicolinate + H2O (R10147, EC 4.3.3.7). Catalysed by 4-hydroxy-tetrahydrodipicolinate synthase: 105043353, 105054181.
- (2S,4S)-4-Hydroxy-2,3,4,5-tetrahydrodipicolinate => 2,3,4,5-Tetrahydrodipicolinate. 2,3,4,5-Tetrahydrodipicolinate + NAD+ + H2O <=> (2S,4S)-4-Hydroxy-2,3,4,5-tetrahydrodipicolinate + NADH + H+ (R04198, EC 1.17.1.8). Catalysed by 4-hydroxy-tetrahydrodipicolinate reductase: 105055075.
- (2S,4S)-4-Hydroxy-2,3,4,5-tetrahydrodipicolinate => 2,3,4,5-Tetrahydrodipicolinate. 2,3,4,5-Tetrahydrodipicolinate + NADP+ + H2O <=> (2S,4S)-4-Hydroxy-2,3,4,5-tetrahydrodipicolinate + NADPH + H+ (R04199, EC 1.17.1.8). Catalysed by 4-hydroxy-tetrahydrodipicolinate reductase: 105055075.

Other genes on the map
- 105058024: uncharacterized protein isoform X1 [K00133; EC 1.2.1.11]
- 105061169: uncharacterized protein isoform X1 [K00133; EC 1.2.1.11]
